Organism: Mycolicibacterium rhodesiae NBB3. Proteins placed by automatic annotation (unreviewed entries).

Sub-pathway: sn-glycerol 3-phosphate from glycerol
Step 1 of 1: glycerol kinase (EC 2.7.1.30). Genes: glpK (MycrhN_2107, G8RQV3)
  glycerol + ATP = sn-glycerol 3-phosphate + ADP + H(+) [RHEA:21644]

Pathway: glycerol degradation via glycerol kinase pathway (polyol metabolism) in Mycolicibacterium rhodesiae NBB3.
